# Amino acid metabolism > biosynthesis > glutamate family > histidine > imidazoleglycerol-phosphate synthase

Organism: Musa acuminata
Source: MapMan bin assignment (PLAZA 5.0)

Genes assigned to this bin (1):
- Ma09_g03690

Identifier: 4.1.1.2.5
Parent bin: Amino acid metabolism > biosynthesis > glutamate family > histidine
